Organism: Nocardia wallacei. Proteins placed by automatic annotation (unreviewed entries).

Sub-pathway: dUMP from dCTP
Step 1 of 1: dCTP deaminase (dUMP-forming) (EC 3.5.4.30). Genes: dcd (NWFMUON74_68530, A0A7G1KVY8)
  dCTP + 2 H2O = dUMP + NH4(+) + diphosphate [RHEA:19205]

Sub-pathway: dUMP from dCTP (dUTP route)
Step 2 of 2: dUTP diphosphatase (EC 3.6.1.23). Genes: dut (NWFMUON74_25230, A0A7G1KIN4)
  dUTP + H2O = dUMP + diphosphate + H(+) [RHEA:10248]

Pathway: dUMP biosynthesis (pyrimidine metabolism) in Nocardia wallacei.
